One subsystem of EMBL GEMs Promicromonospora sukumoe 327MFSha3 1, a genome-scale metabolic model of Promicromonospora sukumoe 327MFSha3 1: 22 reactions and 21 genes.
The model file names no subsystems; reactions are grouped by the subsystem or pathway that their identifiers have in BiGG, VMH, KEGG or MetaCyc, so a group may be only a fragment of its pathway.

reaction | equation | compartment | EC | gene rule | PMID
Homoserine O trans acetylase | Acetyl-CoA + L-Homoserine ⇌ CoA + O Acetyl L homoserine | cytosol | 2.3.1.31 | WP_020017439.1 or WP_020017927.1 | -
O acetylhomoserine  thiol  lyase | Hydrogen sulfide + O Acetyl L homoserine → Acetate + H+ + L-Homocysteine | cytosol | 2.5.1.49 | WP_020017439.1 | -
Adenosylhomocysteinase | S-Adenosyl-L-homocysteine + H2O ⇌ Adenosine + L-Homocysteine | cytosol | 3.3.1.1 | - | -
Cystathionine beta synthase | L-Homocysteine + L-Serine → L-Cystathionine + H2O | cytosol | 4.2.1.22 | WP_020014593.1 | -
Cystathionine g lyase | L-Cystathionine + H2O → 2-Oxobutanoate + L-Cysteine + Ammonium | cytosol | 4.4.1.1 | WP_020013744.1 | -
O-succinylhomoserine lyase (L-cysteine) | L-Cysteine + O-Succinyl-L-homoserine → L-Cystathionine + H+ + Succinate | cytosol | 2.5.1.48 | WP_020013744.1 or WP_020017439.1 or (WP_020014592.1 and WP_020015725.1) | -
Cystathionine b-lyase | L-Cystathionine + H2O → L-Homocysteine + Ammonium + Pyruvate | cytosol | 4.4.1.8 | WP_020016199.1 or WP_020017928.1 | -
Homocysteine S-methyltransferase | S-Adenosyl-L-methionine + L-Homocysteine → S-Adenosyl-L-homocysteine + H+ + L-Methionine | cytosol | 2.1.1.10 | WP_020015652.1 | -
S-adenosylhomocysteine nucleosidase | S-Adenosyl-L-homocysteine + H2O → Adenine + S-Ribosyl-L-homocysteine | cytosol | 3.2.2.9 | WP_051109443.1 | -
S-ribosylhomocysteine cleavage enzyme | S-Ribosyl-L-homocysteine → 4,5-dihydroxy-2,3-pentanedione + L-Homocysteine | cytosol | 4.4.1.21 | WP_020014226.1 | -
4,5-dihydroxy-2,3-pentanedione cyclization (spontaneous) | 4,5-dihydroxy-2,3-pentanedione → H2O + 4-hydroxy-5-methyl-3(2H)-furanone | cytosol | - | none (spontaneous) | -
Methionine synthase | 5-Methyltetrahydrofolate + L-Homocysteine → H+ + L-Methionine + 5,6,7,8-Tetrahydrofolate | cytosol | 2.1.1.13 | WP_084468078.1 | -
Methionine adenosyltransferase | ATP + H2O + L-Methionine → S-Adenosyl-L-methionine + Phosphate + Diphosphate | cytosol | 2.5.1.6 | WP_020015399.1 | -
Cytosine 5 methyltransferase | S-Adenosyl-L-methionine + Cytosine ⇌ S-Adenosyl-L-homocysteine + H+ + 5-Methylcytosine | cytosol | 2.1.1.37 | - | -
Methionine g lyase | H2O + L-Methionine → 2-Oxobutanoate + Ammonium + Methanethiol | cytosol | 4.4.1.11 | WP_020018341.1 | -
Methionine oxidation (spontaneous) | Hydrogen peroxide + L-Methionine → H2O + L-Methionine Sulfoxide | cytosol | - | none (spontaneous) | -
L-methionine-S-oxide reductase | L-Methionine Sulfoxide + Reduced thioredoxin → H2O + L-Methionine + Oxidized thioredoxin | cytosol | 1.8.4.14 | WP_020013466.1 or WP_020013467.1 or (WP_020013269.1 and WP_020017024.1) or (WP_020013465.1 and WP_020017024.1) or (WP_020017024.1 and WP_020017340.1) | -
Methionine oxidation 2 (spontaneous) | Hydrogen peroxide + L-Methionine → H2O + L-methionine-R-sulfoxide | cytosol | - | none (spontaneous) | -
L-methionine-R-sulfoxide reductase | L-methionine-R-sulfoxide + Reduced thioredoxin → H2O + L-Methionine + Oxidized thioredoxin | cytosol | 1.8.4.14 | WP_020013466.1 or WP_020015772.1 or (WP_020013269.1 and WP_020015772.1) or (WP_020013465.1 and WP_020015772.1) or (WP_020015772.1 and WP_020017340.1) | -
Homoserine O-succinyltransferase | L-Homoserine + Succinyl-CoA → CoA + O-Succinyl-L-homoserine | cytosol | 2.3.1.46 | - | -
O-succinylhomoserine lyase (H2S) | Hydrogen sulfide + O-Succinyl-L-homoserine → H+ + L-Homocysteine + Succinate | cytosol | 2.5.1.48 | WP_020013744.1 or WP_020017439.1 | -
O succinylhomoserine lyase  elimination   reversible | H2O + O-Succinyl-L-homoserine → 2-Oxobutanoate + H+ + Ammonium + Succinate | cytosol | 4.2.99.9 | WP_020013744.1 or (WP_020014592.1 and WP_020015725.1) | -

Genes: WP_051109443.1, WP_020017439.1, WP_020013744.1, WP_020016199.1, WP_020017928.1, WP_020014593.1, WP_020015652.1, WP_020017927.1, WP_020015399.1, WP_020018341.1, WP_084468078.1, WP_020013466.1, WP_020013467.1, WP_020013269.1, WP_020017024.1, WP_020013465.1, WP_020017340.1, WP_020015772.1, WP_020014226.1, WP_020014592.1, WP_020015725.1

Subsystem: Methionine Metabolism